Organism: Streptomyces diacarni. Proteins placed by automatic annotation (unreviewed entries).

Sub-pathway: 2,5-dioxopentanoate from D-glucarate
Step 2 of 2: 5-dehydro-4-deoxyglucarate dehydratase (EC 4.2.1.41). Genes: kdgD (DTL70_28365, A0A367EGF9), DTL70_11295 (A0A367F587)
  5-dehydro-4-deoxy-D-glucarate + H(+) = 2,5-dioxopentanoate + CO2 + H2O [RHEA:24608]

Pathway: D-glucarate degradation (carbohydrate acid metabolism) in Streptomyces diacarni.
